Ligand: SEMA6C
Organism: Gallus gallus

Receptors in cell-cell communication lists:
1. NRCAM: listed by ConnectomeDB2025; inferred from the human pair; PMID 22632726
2. PLXNA1: listed by ConnectomeDB2025; inferred from the human pair; PMID 17145500, 22632726